EMBL GEMs Spirosoma montaniterrae DY10: Alternate Carbon Metabolism
Organism: Spirosoma montaniterrae DY10
105 reactions and 91 genes.
The model file names no subsystems; reactions are grouped by the subsystem or pathway that their identifiers have in BiGG, VMH, KEGG or MetaCyc, so a group may be only a fragment of its pathway.

- 5-Dehydro-D-gluconate + H+ + NADPH <=> D-Gluconate + NADP+ in the cytosol. 5-dehydro-D-gluconate reductase (EC 1.1.1.69), encoded by WP_077130700.1.
- ATP + D-Gluconate => 6-Phospho-D-gluconate + ADP + H+ in the cytosol. Gluconokinase (EC 2.7.1.12), encoded by WP_077129528.1.
- D-Ribulose 5-phosphate <=> D-Arabinose 5-phosphate in the cytosol. Arabinose-5-phosphate isomerase (EC 5.3.1.13), encoded by WP_077133071.1.
- ATP + CoA + Propionate (n-C3:0) => ADP + Phosphate + Propanoyl-CoA in the cytosol. Acetate-CoA ligase (ADP-forming) (EC 6.2.1.13), encoded by WP_077133837.1.
- 2-Oxobutanoate + CoA + Ferredoxin (oxidized form 4:2) <=> CO2 + H+ + Propanoyl-CoA + Ferredoxin (reduced form 4:2) in the cytosol. Pyruvate synthase, no gene assigned.
- 4-Methyl-2-oxopentanoate + CoA + Ferredoxin (oxidized form 4:2) <=> CO2 + H+ + Isovaleryl-CoA + Ferredoxin (reduced form 4:2) in the cytosol. 4-methyl-2-oxopentaoate dehydrogenase (ferredoxin), no gene assigned.
- N-acetylmuramate 6-phosphate + H2O => N-Acetyl-D-glucosamine 6-phosphate + D-Lactate in the cytosol. N-acetylmuramate 6-phosphate hydrolase (EC 4.2.1.126), encoded by WP_077132379.1.
- N-Acetyl-D-glucosamine 6-phosphate + H2O => Acetate + D-Glucosamine 6-phosphate in the cytosol. N-acetylglucosamine-6-phosphate deacetylase (EC 3.5.1.25), encoded by WP_077129638.1 or WP_077131154.1.
- D-Glucosamine 6-phosphate + H2O => D-Fructose 6-phosphate + Ammonium in the cytosol. Glucosamine-6-phosphate deaminase (EC 3.5.99.6), encoded by WP_077129639.1 or WP_077132931.1.
- D-Mannose 6-phosphate <=> D-Fructose 6-phosphate in the cytosol. Mannose-6-phosphate isomerase (EC 5.3.1.8), encoded by WP_077129868.1 or WP_077132855.1.
- N-Acetyl-D-mannosamine 6-phosphate <=> N-Acetyl-D-glucosamine 6-phosphate in the cytosol. N-acetylmannosamine 6-phosphate epimerase (EC 5.1.3.9), no gene assigned.
- N-Acetylneuraminate => N-Acetyl-D-mannosamine + Pyruvate in the cytosol. N-Acetylneuraminate lyase (EC 4.1.3.3), no gene assigned.
- N-Acetyl-D-mannosamine + ATP => N-Acetyl-D-mannosamine 6-phosphate + ADP + H+ in the cytosol. N-acetyl-D-mannosamine kinase (EC 2.7.1.60), encoded by WP_077129661.1.
- 2-Dehydro-3-deoxy-D-galactonate 6-phosphate <=> Glyceraldehyde 3-phosphate + Pyruvate in the cytosol. 2-dehydro-3-deoxy-6-phosphogalactonate aldolase (EC 4.1.2.55), encoded by WP_077131274.1.
- D-Tagatose 1,6-biphosphate <=> Dihydroxyacetone phosphate + Glyceraldehyde 3-phosphate in the cytosol. Tagatose-bisphosphate aldolase (EC 4.1.2.40), no gene assigned.
- Glycerol 3-phosphate + NADP+ <=> Dihydroxyacetone phosphate + H+ + NADPH in the cytosol. Glycerol-3-phosphate dehydrogenase (NADP) (EC 1.1.1.94), encoded by WP_077131746.1.
- L-Rhamnulose 1-phosphate <=> Dihydroxyacetone phosphate + L-Lactaldehyde in the cytosol. Rhamnulose-1-phosphate aldolase (EC 4.1.2.19), encoded by WP_077130254.1.
- H2O + L-Lactaldehyde + NAD+ => 2 H+ + L-Lactate + NADH in the cytosol. Lactaldehyde dehydrogenase (EC 1.2.1.22), encoded by WP_077129809.1 or WP_077131314.1.
- H+ + L-Lactaldehyde + NADH <=> (S)-Propane-1,2-diol + NAD+ in the cytosol. Lacaldehyde reductase (S-propane-1,2-diol forming) (EC 1.1.1.77), encoded by WP_077129809.1 or WP_077133625.1.
- Methanol + NAD+ <=> Formaldehyde + H+ + NADH in the cytosol. Alcohol dehydrogenase (methanol) (EC 1.1.1.244), encoded by WP_077133625.1.
- D-Glyceraldehyde + H+ + NADH <=> Glycerol + NAD+ in the cytosol. Alcohol dehydrogenase (glycerol) (EC 1.1.1.72), no gene assigned.
- ATP + Glycerol => ADP + Glycerol 3-phosphate + H+ in the cytosol. Glycerol kinase (EC 2.7.1.30), encoded by WP_077132829.1.
- NAD+ + Butanol <=> Butanal + H+ + NADH in the cytosol. Alcohol dehydrogenase (butanol) (EC 1.1.1, 1.1.1.-), encoded by WP_077133625.1.
- Butanal + H2O + NAD+ => Butyrate (n-C4:0) + 2 H+ + NADH in the cytosol. Aldehyde dehydrogenase (butanal, NAD), encoded by WP_077129809.1 or WP_077131314.1.
- H2O + NAD+ + Phenylacetaldehyde <=> 2 H+ + NADH + Phenylacetic acid in the cytosol. Aldehyde dehydrogenase (phenylacetaldehyde, NAD) (EC 1.2.1.5), encoded by WP_077131473.1.
- Allantoate + 2 H+ + 2 H2O => CO2 + 2 Ammonium + (-)-Ureidoglycolate in the cytosol. Allantoate amidohydrolase (EC 3.5.3.9), no gene assigned.
- D-Altronate => 2-Dehydro-3-deoxy-D-gluconate + H2O in the cytosol. Altronate hydrolase (EC 4.2.1.7), encoded by WP_077131323.1.
- 2-Dehydro-3-deoxy-D-gluconate + ATP => 2-Dehydro-3-deoxy-D-gluconate 6-phosphate + ADP + H+ in the cytosol. 2-dehydro-3-deoxygluconokinase (EC 2.7.1.45), encoded by WP_077131615.1.
- D Arabinose <=> D-Ribulose in the cytosol. L-fucose isomerase (EC 5.3.1.3), encoded by WP_077130308.1.
- L-Arabinose <=> L-Ribulose in the cytosol. L-arabinose isomerase (EC 5.3.1.4), no gene assigned.
- ATP + L-Ribulose => ADP + H+ + L-Ribulose 5-phosphate in the cytosol. L-ribulokinase (L-ribulose) (EC 2.7.1.16), encoded by WP_077131002.1.
- L-Ribulose 5-phosphate <=> D-Xylulose 5-phosphate in the cytosol. L-ribulose-phosphate 4-epimerase (EC 5.1.3.4), no gene assigned.
- L-Arginine + H2O => L-Citrulline + Ammonium in the cytosol. Arginine deiminase (EC 3.5.3.6), encoded by WP_077129333.1.
- H2O + 6pgg c => D-Glucose 6-phosphate + D-Glucose in the cytosol. 6-phospho-beta-glucosidase, encoded by WP_077132937.1.
- D-Glucose 1-phosphate <=> D-Glucose 6-phosphate in the cytosol. Phosphoglucomutase (EC 5.4.2.5), encoded by WP_077130203.1 or WP_077132351.1 or WP_077133843.1.
- D-Glucose <=> D-Fructose in the cytosol. Xylose isomerase (EC 5.3.1.5), encoded by WP_077134155.1.
- ATP + D-Fructose => ADP + D-Fructose 6-phosphate + H+ in the cytosol. Hexokinase (D-fructose:ATP) (EC 2.7.1.4), encoded by WP_077130938.1 or WP_077131515.1 or WP_077131874.1.
- H2O + Cyclic diguanosine monophosphate => H+ + 5-Phosphoguanylyl(3->5)guanosine in the cytosol. 3,5-cyclic-nucleotide phosphodiesterase, encoded by WP_077129546.1 or WP_077130001.1 or WP_077131493.1.
- Cytidine + H2O => Cytosine + D-Ribose in the cytosol. Cytidine hydrolase (EC 3.2.2.8), encoded by WP_077130175.1 or WP_077133262.1.
- ATP + D-Ribose => ADP + H+ + Alpha-D-Ribose 5-phosphate in the cytosol. Ribokinase (EC 2.7.1.15), encoded by WP_077131385.1.
- 2,4-Dihydroxyhept-2-enedioate => Pyruvate + Succinic semialdehyde in the cytosol. 2,4-dihydroxyhept-2-ene-1,7-dioic acid aldolase (EC 4.1.2.52), encoded by WP_077131628.1.
- L-Galactonate + NAD+ => H+ + NADH + D-Tagaturonate in the cytosol. L-galactonate oxidoreductase (EC 1.1.1.), encoded by WP_077132151.1.
- D-Galacturonate <=> D-Tagaturonate in the cytosol. Glucuronate isomerase (D-galacturonate) (EC 5.3.1.12), encoded by WP_077132044.1.
- D-Altronate + NAD+ <=> H+ + NADH + D-Tagaturonate in the cytosol. Tagaturonate reductase (EC 1.1.1.58), encoded by WP_077131616.1.
- D-Galactonate => 2-Dehydro-3-deoxy-D-galactonate + H2O in the cytosol. Galactonate dehydratase (EC 4.2.1.6), encoded by WP_077131277.1.
- 2-Dehydro-3-deoxy-D-galactonate + ATP => 2-Dehydro-3-deoxy-D-galactonate 6-phosphate + ADP + H+ in the cytosol. 2-dehydro-3-deoxygalactonokinase (EC 2.7.1.58), encoded by WP_077133933.1.
- D-Glucarate => 5-Dehydro-4-deoxy-D-glucarate + H2O in the cytosol. Glucarate dehydratase (EC 4.2.1.40), encoded by WP_077131631.1.
- 5-Dehydro-4-deoxy-D-glucarate => 2-Hydroxy-3-oxopropanoate + Pyruvate in the cytosol. 5-dehydro-4-deoxyglucarate aldolase (EC 4.1.2.20), encoded by WP_077131628.1.
- Hydroxypyruvate <=> 2-Hydroxy-3-oxopropanoate in the cytosol. Hydroxypyruvate isomerase (EC 5.3.1.22), encoded by WP_077129626.1 or WP_077132240.1.
- 2-Hydroxy-3-oxopropanoate + H+ + NADH <=> (R)-Glycerate + NAD+ in the cytosol. Tartronate semialdehyde reductase (EC 1.1.1.60), encoded by WP_077131629.1.
- Galactitol 1-phosphate + NAD+ <=> H+ + NADH + D-Tagatose 6-phosphate in the cytosol. Galactitol-1-phosphate dehydrogenase (EC 1.1.1.251, 1.1.1.), encoded by WP_077130688.1.
- ATP + D-Tagatose 6-phosphate => ADP + H+ + D-Tagatose 1,6-biphosphate in the cytosol. Phosphofructokinase (EC 2.7.1.56), encoded by WP_077132186.1.
- D-Glucuronate <=> D-Fructuronate in the cytosol. Glucuronate isomerase (D-glucuronate) (EC 5.3.1.12), encoded by WP_077132044.1.
- D-Mannonate + NAD+ <=> D-Fructuronate + H+ + NADH in the cytosol. Mannonate oxidoreductase (EC 1.1.1.57), no gene assigned.
- ATP + D-Mannose => ADP + H+ + D-Mannose 6-phosphate in the cytosol. Hexokinase (D-mannose:ATP) (EC 2.7.1.7), encoded by WP_077130938.1.
- D-Mannose 1-phosphate <=> D-Mannose 6-phosphate in the cytosol. Phosphomannomutase (EC 5.4.2.8), encoded by WP_077130728.1 or WP_077130988.1.
- H+ + Hydroxypyruvate + NADH => (R)-Glycerate + NAD+ in the cytosol. Hydroxypyruvate reductase (NADH) (EC 1.1.1.81), encoded by WP_077131327.1 or WP_077134097.1.
- Myo-Inositol + NADP+ <=> H+ + NADPH + 2-Inosose in the cytosol. Ketoinositol reductase, encoded by WP_077133674.1.
- H2O + Lactose => D-Galactose + D-Glucose in the cytosol. B-galactosidase (EC 3.2.1.23), encoded by WP_077129548.1 or WP_077132562.1.
- ATP + D-Galactose <=> ADP + Alpha-D-Galactose 1-phosphate + H+ in the cytosol. Galactokinase (EC 2.7.1.6), encoded by WP_077129664.1 or WP_077129898.1 or WP_077131371.1.
- H2O + Lactose => D-Galactose + D-Glucose in the periplasm. B-galactosidase (EC 3.2.1.23), encoded by WP_077131389.1.
- L-Lyxose => L-Xylulose in the cytosol. Lyxose isomerase (EC 5.3.1.-), no gene assigned.
- ATP + L-Xylulose => ADP + H+ + L-Xylulose 5-phosphate in the cytosol. L-xylulokinase (EC 2.7.1.53), encoded by WP_077131002.1.
- L-Xylulose 5-phosphate => L-Ribulose 5-phosphate in the cytosol. L-xylulose 5-phosphate 3-epimerase (EC 5.1.3.22), encoded by WP_083732983.1.
- Succinyl-CoA => (S)-Methylmalonyl-CoA in the cytosol. Methylmalonyl-CoA mutase, encoded by WP_077133701.1.
- H+ + (S)-Methylmalonyl-CoA => CO2 + Propanoyl-CoA in the cytosol. Methylmalonyl-CoA decarboxylase (EC 4.1.1.9), no gene assigned.
- (R)-Methylmalonyl-CoA <=> (S)-Methylmalonyl-CoA in the cytosol. Methylmalonyl-CoA epimerase (EC 5.1.99.1), encoded by WP_077131380.1 or WP_077132710.1.
- Succinyl-CoA => (R)-Methylmalonyl-CoA in the cytosol. Methylmalonyl-CoA mutase (EC 5.4.99.2), encoded by WP_077129530.1 or WP_077133701.1.
- D-Mannonate => 2-Dehydro-3-deoxy-D-gluconate + H2O in the cytosol. D-mannonate hydrolyase (EC 4.2.1.8), encoded by WP_077129651.1 or WP_077132043.1.
- 2-Phosphoglycolate + H2O => Glycolate + Phosphate in the cytosol. Phosphoglycolate phosphatase (EC 3.1.3.18), encoded by WP_077130203.1.
- Glycolate + Ubiquinone-8 => Glyoxylate + Ubiquinol-8 in the cytosol. Glycolate oxidase, encoded by WP_077132515.1.
- L-Glutamate + Glyoxylate => 2-Oxoglutarate + Glycine in the cytosol. Glycine transaminase (EC 2.6.1.44), encoded by WP_077131865.1.
- Glycolate + Menaquinone 8 => Glyoxylate + Menaquinol 8 in the cytosol. Glycolate oxidase, encoded by WP_077132515.1.
- 2-Demethylmenaquinone 8 + Glycolate => 2-Demethylmenaquinol 8 + Glyoxylate in the cytosol. Glycolate oxidase, encoded by WP_077132515.1.
- 2-Deoxy-D-ribose 1-phosphate <=> 2-Deoxy-D-ribose 5-phosphate in the cytosol. Phosphopentomutase 2 (deoxyribose) (EC 5.4.2.7), no gene assigned.
- 2-Deoxy-D-ribose 5-phosphate => Acetaldehyde + Glyceraldehyde 3-phosphate in the cytosol. Deoxyribose-phosphate aldolase (EC 4.1.2.4), encoded by WP_077133471.1 or WP_077133481.1.
- Acetaldehyde + H2O + NAD+ => Acetate + 2 H+ + NADH in the cytosol. Aldehyde dehydrogenase (acetaldehyde, NAD) (EC 1.2.1.5), encoded by WP_077129809.1 or WP_077129846.1 or WP_077130463.1 or WP_077131314.1.
- L-Rhamnose <=> L-Rhamnulose in the cytosol. L-rhamnose isomerase (EC 5.3.1.14), encoded by WP_077133824.1.
- ATP + L-Rhamnulose => ADP + H+ + L-Rhamnulose 1-phosphate in the cytosol. Rhamnulokinase (EC 2.7.1.5), encoded by WP_077130254.1.
- H2O + Sucrose => D-Fructose + D-Glucose in the cytosol. Sucrose hydrolyzing enzyme (EC 3.2.1.48), encoded by WP_077132090.1.
- H2O + Alpha,alpha'-Trehalose 6-phosphate => D-Glucose 6-phosphate + D-Glucose in the cytosol. Trehalose-6-phosphate hydrolase (EC 3.2.1.93), encoded by WP_077130720.1 or WP_077132686.1 or WP_083732867.1.
- H2O + Trehalose => 2 D-Glucose in the periplasm. Alpha,alpha-trehalase (periplasm) (EC 3.2.1.28), encoded by WP_077133419.1.
- UDPglucose <=> UDPgalactose in the cytosol. UDPglucose 4-epimerase (EC 5.1.3.2), encoded by WP_077131007.1 or WP_077131173.1 or WP_077132166.1 or WP_077133283.1.
- H2O + Uridine => D-Ribose + Uracil in the cytosol. Uridine hydrolase (EC 3.2.2.3), encoded by WP_077130175.1 or WP_077133262.1.
- D-Xylose <=> D-Xylulose in the cytosol. Xylose isomerase (EC 5.3.1.5), encoded by WP_077134155.1.
- ATP + D-Xylulose => ADP + H+ + D-Xylulose 5-phosphate in the cytosol. Xylulokinase (EC 2.7.1.17), encoded by WP_077131002.1 or WP_077133585.1.
- Maltose + Maltotriose => D-Glucose + Maltotetraose in the cytosol. Amylomaltase (maltotriose) (EC 2.4.1.25), encoded by WP_077132681.1.
- Maltose + Maltotetraose => D-Glucose + Maltopentaose in the cytosol. Amylomaltase (maltotetraose) (EC 2.4.1.25), encoded by WP_077132681.1.
- Maltose + Maltopentaose => D-Glucose + Maltohexaose in the cytosol. Amylomaltase (maltopentaose) (EC 2.4.1.25), encoded by WP_077132681.1.
- Maltose + Maltohexaose => D-Glucose + Maltoheptaose in the cytosol. Amylomaltase (maltohexaose) (EC 2.4.1.25), encoded by WP_077132681.1.
- H2O + Maltoheptaose => D-Glucose + Maltohexaose in the cytosol. Maltodextrin glucosidase (maltoheptaose) (EC 3.2.1.20), encoded by WP_077132090.1.
- H2O + Maltohexaose => D-Glucose + Maltopentaose in the cytosol. Maltodextrin glucosidase (maltohexaose) (EC 3.2.1.20), encoded by WP_077132090.1.
- H2O + Maltopentaose => D-Glucose + Maltotetraose in the cytosol. Maltodextrin glucosidase (maltopentaose) (EC 3.2.1.74), encoded by WP_077132090.1.
- H2O + Maltotetraose => D-Glucose + Maltotriose in the cytosol. Maltodextrin glucosidase (maltotetraose), encoded by WP_077132090.1.
- H2O + Maltotriose => D-Glucose + Maltose in the cytosol. Maltodextrin glucosidase (maltotriose) (EC 3.2.1.20), encoded by WP_077132090.1.
- Trehalose <=> Maltose in the cytosol. Maltose trehalose isomerase (EC 5.4.99.16), encoded by WP_077129908.1 or WP_077131306.1.
- Maltotetraose => Maltosyltrehalose in the cytosol. Maltooligosyltrehalose synthase (maltotetraose), encoded by WP_077132422.1.
- H2O + Maltosyltrehalose => Maltose + Trehalose in the cytosol. Maltooligosyltrehalose trehalohydrolase (maltosyltrehalose), encoded by WP_077131305.1.
- H2O + Trehalose => 2 D-Glucose in the cytosol. Alpha,alpha-trehalase (EC 3.2.1.28), encoded by WP_077133419.1.
- Maltopentaose => Maltotriosyltrehalose in the cytosol. Maltooligosyltrehalose synthase (maltopentaose), encoded by WP_077132422.1.
- H2O + Maltotriosyltrehalose => Maltotriose + Trehalose in the cytosol. Maltooligosyltrehalose trehalohydrolase (maltotriosyltrehalose), encoded by WP_077131305.1.
- Maltohexaose => Maltotetraosyltrehalose in the cytosol. Maltooligosyltrehalose synthase (maltohexaose), encoded by WP_077132422.1.
- H2O + Maltotetraosyltrehalose => Maltotetraose + Trehalose in the cytosol. Maltooligosyltrehalose trehalohydrolase (maltotetraosyltrehalose), encoded by WP_077131305.1.
- Maltoheptaose => Maltopentaosyltrehalose in the cytosol. Maltooligosyltrehalose synthase (maltoheptaose), encoded by WP_077132422.1.
- H2O + Maltopentaosyltrehalose => Maltopentaose + Trehalose in the cytosol. Maltooligosyltrehalose trehalohydrolase (maltopentaosyltrehalose), encoded by WP_077131305.1.